# Arginine biosynthesis - Bacillus selenitireducens
KEGG pathway bse00220
Organism: Bacillus selenitireducens (Prokaryotes > Bacteria > Bacilli > Salisediminibacterium)
The steps and any description are KEGG's general ones. This genome's genes are matched to them by orthology.
Class: Metabolism > Amino acid metabolism

Ornithine biosynthesis, glutamate => ornithine (module M00028, complete in this genome):
(1) L-Glutamate => N-Acetyl-L-glutamate. Acetyl-CoA + L-Glutamate <=> CoA + N-Acetyl-L-glutamate (R00259, EC 2.3.1.1). Catalysed by glutamate N-acetyltransferase / amino-acid N-acetyltransferase: Bsel_1969.
(2) N-Acetyl-L-glutamate => N-Acetyl-L-glutamate 5-phosphate. ATP + N-Acetyl-L-glutamate <=> ADP + N-Acetyl-L-glutamate 5-phosphate (R02649, EC 2.7.2.8). Catalysed by acetylglutamate kinase: Bsel_1968.
(3) N-Acetyl-L-glutamate 5-phosphate => N-Acetyl-L-glutamate 5-semialdehyde. N-Acetyl-L-glutamate 5-semialdehyde + Orthophosphate + NADP+ <=> N-Acetyl-L-glutamate 5-phosphate + NADPH + H+ (R03443, EC 1.2.1.38). Catalysed by N-acetyl-gamma-glutamyl-phosphate reductase: Bsel_1970.
(4) N-Acetyl-L-glutamate 5-semialdehyde => N-Acetylornithine. N-Acetylornithine + 2-Oxoglutarate <=> N-Acetyl-L-glutamate 5-semialdehyde + L-Glutamate (R02283, EC 2.6.1.11). Catalysed by acetylornithine/N-succinyldiaminopimelate aminotransferase: Bsel_1967.
(5) N-Acetylornithine <=> L-Ornithine. N-Acetylornithine + L-Glutamate <=> L-Ornithine + N-Acetyl-L-glutamate (R02282, EC 2.3.1.35). Catalysed by glutamate N-acetyltransferase / amino-acid N-acetyltransferase: Bsel_1969.

Arginine biosynthesis, ornithine => arginine (module M00844, complete in this genome):
(1) Carbamoyl phosphate + L-Ornithine => L-Citrulline. Carbamoyl phosphate + L-Ornithine <=> Orthophosphate + L-Citrulline (R01398, EC 2.1.3.3). Catalysed by ornithine carbamoyltransferase: Bsel_1964.
(2) L-Citrulline + L-Aspartate => N-(L-Arginino)succinate. ATP + L-Citrulline + L-Aspartate <=> AMP + Diphosphate + N-(L-Arginino)succinate (R01954, EC 6.3.4.5). Catalysed by argininosuccinate synthase: Bsel_1963.
(3) N-(L-Arginino)succinate => L-Arginine + Fumarate. N-(L-Arginino)succinate <=> Fumarate + L-Arginine (R01086, EC 4.3.2.1). Catalysed by argininosuccinate lyase: Bsel_1962.

Ornithine-ammonia cycle (module M00978, partly present):
(1) Ammonia => L-Glutamine. ATP + L-Glutamate + Ammonia <=> ADP + Orthophosphate + L-Glutamine (R00253, EC 6.3.1.2). Catalysed by glutamine synthetase: Bsel_1831.
(2) L-Glutamine => Carbamoyl phosphate. 2 ATP + L-Glutamine + HCO3- + H2O <=> 2 ADP + Orthophosphate + L-Glutamate + Carbamoyl phosphate (R00575, EC 6.3.5.5). Catalysed by carbamoyl-phosphate synthase large subunit: Bsel_1676, Bsel_1965; carbamoyl-phosphate synthase small subunit: Bsel_1675, Bsel_1966.
(3) Carbamoyl phosphate => L-Citrulline. Reaction R01398 (Bsel_1964), as in step 1 of module M00844.
(4) L-Citrulline => N-(L-Arginino)succinate. Reaction R01954 (Bsel_1963), as in step 2 of module M00844.
(5) N-(L-Arginino)succinate => L-Arginine. Reaction R01086 (Bsel_1962), as in step 3 of module M00844.
(6) L-Arginine => CO2 + Ammonia. Reaction R13308. No gene is listed for this step.

Further reactions:
L-Arginine => L-Ornithine + Urea. L-Arginine + H2O <=> L-Ornithine + Urea (R00551, EC 3.5.3.1). Catalysed by arginase: Bsel_0523.
L-Glutamate <=> Ammonia. L-Glutamate + NAD+ + H2O <=> 2-Oxoglutarate + Ammonia + NADH + H+ (R00243, EC 1.4.1.2, 1.4.1.3). Catalysed by glutamate dehydrogenase: Bsel_2154; glutamate dehydrogenase (NAD(P)+): Bsel_0405.
Ammonia <=> Carbamoyl phosphate. ATP + Ammonia + HCO3- <=> ADP + Carbamoyl phosphate + H2O (R00150, EC 2.7.2.2). Catalysed by carbamate kinase: Bsel_0163.
L-Glutamate <=> Ammonia. L-Glutamate + NADP+ + H2O <=> 2-Oxoglutarate + Ammonia + NADPH + H+ (R00248, EC 1.4.1.3, 1.4.1.4). Catalysed by glutamate dehydrogenase (NAD(P)+): Bsel_0405; glutamate dehydrogenase (NADP+): Bsel_2036, Bsel_2892.
L-Arginine <=> L-Citrulline. 2 L-Arginine + 3 Reduced flavodoxin + 4 Oxygen <=> 2 L-Citrulline + 2 Nitric oxide + 3 Oxidized flavodoxin + 4 H2O (R11711, EC 1.14.14.47). Catalysed by nitric-oxide synthase, bacterial: Bsel_2946.
L-Glutamine => Ammonia. L-Glutamine + H2O <=> L-Glutamate + Ammonia (R00256, EC 3.5.1.2, 6.3.5.5). Catalysed by glutaminase: Bsel_2939; carbamoyl-phosphate synthase large subunit: Bsel_1676, Bsel_1965; carbamoyl-phosphate synthase small subunit: Bsel_1675, Bsel_1966; phosphoribosylformylglycinamidine synthase subunit PurQ / glutaminase: Bsel_0693.
2-Oxoglutarate => L-Glutamate. L-Aspartate + 2-Oxoglutarate <=> Oxaloacetate + L-Glutamate (R00355, EC 2.6.1.1). Catalysed by aspartate aminotransferase: Bsel_2096.

Modules complete in this genome:
Ornithine biosynthesis, glutamate => ornithine (M00028)
Arginine biosynthesis, ornithine => arginine (M00844)
